Organism: Lepisosteus oculatus. Proteins placed by automatic annotation (unreviewed entries).

Sub-pathway: isocitrate from oxaloacetate
Step 1 of 2: citrate synthase (unknown stereospecificity) (EC 2.3.3.16); citrate (Si)-synthase (EC 2.3.3.1). Genes: ENSLOCG00000004655.1 (W5MB20)
  oxaloacetate + acetyl-CoA + H2O = citrate + CoA + H(+) [RHEA:16845]

Sub-pathway: succinate from succinyl-CoA (ligase route)
Step 1 of 1: succinate--CoA ligase (ADP-forming) (EC 6.2.1.5). Genes: SUCLA2 (W5MWM8)
  succinate + ATP + CoA = succinyl-CoA + ADP + phosphate [RHEA:17661]
Step 1 of 1: succinate--CoA ligase (ADP-forming) (EC 6.2.1.5); succinate--CoA ligase (GDP-forming) (EC 6.2.1.4). Genes: SUCLG1 (W5M3S7)
  succinate + ATP + CoA = succinyl-CoA + ADP + phosphate [RHEA:17661]
  GTP + succinate + CoA = succinyl-CoA + GDP + phosphate [RHEA:22120]
Step 1 of 1: succinate--CoA ligase (GDP-forming) (EC 6.2.1.4). Genes: SUCLG2 (W5MVN3)
  GTP + succinate + CoA = succinyl-CoA + GDP + phosphate [RHEA:22120]

Sub-pathway: fumarate from succinate (eukaryal route)
Step 1 of 1: succinate dehydrogenase (EC 1.3.5.1). Genes: ENSLOCG00000007761.1 (W5MM14)
  a quinone + succinate = fumarate + a quinol [RHEA:40523]

Sub-pathway: (S)-malate from fumarate
Step 1 of 1: fumarate hydratase (EC 4.2.1.2). Genes: ENSLOCG00000016581.1 (W5NIM8)
  (S)-malate = fumarate + H2O [RHEA:12460]

Pathway: tricarboxylic acid cycle (carbohydrate metabolism) in Lepisosteus oculatus.
